Organism: Sylvia atricapilla. Proteins placed by automatic annotation (unreviewed entries).

Member: small monomeric GTPase (EC 3.6.5.2). Genes: Rab40c (SYLATR_R09084, A0A7K7EJE2)
  GTP + H2O = GDP + phosphate + H(+) [RHEA:19669]
Other members. Genes: Traf6 (SYLATR_R12413, A0A7K7DSV7), Ltn1_1 (SYLATR_R08617, A0A7K7DTC2), Siah2 (SYLATR_R09516, A0A7K7DTC7), Asb9 (SYLATR_R08336, A0A7K7DUB4), Ltn1_0 (SYLATR_R08616, A0A7K7DUL0), Uba6 (SYLATR_R00184, A0A7K7DV28), Asb5 (SYLATR_R08890, A0A7K7DVG4), Klhl15 (SYLATR_R08380, A0A7K7DVS2), Sh3rf1 (SYLATR_R08883, A0A7K7DW63), Asb11 (SYLATR_R08391, A0A7K7DWE0), Klhl36 (SYLATR_R01047, A0A7K7DX33), Rnf166 (SYLATR_R07674, A0A7K7DXN4), Znrf3 (SYLATR_R04979, A0A7K7DXU4), Cul4b (SYLATR_R04046, A0A7K7DY34), Rnf185 (SYLATR_R05003, A0A7K7DY70), Fbxo31 (SYLATR_R07671, A0A7K7DYQ3), Klhl22 (SYLATR_R05017, A0A7K7DYR4), Anapc5 (SYLATR_R00785, A0A7K7DZ21), Wsb2 (SYLATR_R00747, A0A7K7DZ24), Fbxo5 (SYLATR_R12633, A0A7K7DZL6), Fbxo25 (SYLATR_R06407, A0A7K7DZL8), Dtx1 (SYLATR_R00762, A0A7K7DZS1), Rnf146 (SYLATR_R06334, A0A7K7DZS5), Socs5 (SYLATR_R12448, A0A7K7E0V0), Tulp4 (SYLATR_R06309, A0A7K7E183), Trip12 (SYLATR_R10943, A0A7K7E1V9), Spsb4 (SYLATR_R11007, A0A7K7E206), Cul3 (SYLATR_R10945, A0A7K7E244), Rnf114 (SYLATR_R04327, A0A7K7E363), Asb3 (SYLATR_R10591, A0A7K7E368), Prkn (SYLATR_R02821, A0A7K7E370), Anapc2 (SYLATR_R07747, A0A7K7E3Z1), Nedd4l (SYLATR_R05743, A0A7K7E407), Itch (SYLATR_R11396, A0A7K7E459), March11 (SYLATR_R10159, A0A7K7E4J7), Cul1 (SYLATR_R05872, A0A7K7E4L0), Ubac1 (SYLATR_R13391, A0A7K7E4Z9), Mib1 (SYLATR_R10381, A0A7K7E531), Socs6 (SYLATR_R05974, A0A7K7E5B8), Fbxo43 (SYLATR_R05745, A0A7K7E5D4), Asb6 (SYLATR_R07766, A0A7K7E5F4), Mylip (SYLATR_R10092, A0A7K7E5Q9), Hecw1 (SYLATR_R05750, A0A7K7E5Z0), Anapc16 (SYLATR_R04503, A0A7K7E6C2), Rnf152 (SYLATR_R10181, A0A7K7E6G2), Rnf182_0 (SYLATR_R05915, A0A7K7E6I5), Klhl25 (SYLATR_R02241, A0A7K7E6U3), Rnf138 (SYLATR_R10167, A0A7K7E7B0), Nedd4 (SYLATR_R02216, A0A7K7E7J1), Fbxo32 (SYLATR_R05839, A0A7K7E7P9), Cul4a (SYLATR_R06768, A0A7K7E7X3), Siah3 (SYLATR_R06970, A0A7K7E802), Asb7 (SYLATR_R02245, A0A7K7E8F0), Asb1 (SYLATR_R07529, A0A7K7E8Q7), Cul2 (SYLATR_R04602, A0A7K7E954), Sh3rf3 (SYLATR_R06937, A0A7K7E961), Siah1 (SYLATR_R05629, A0A7K7E9M8), Asb18 (SYLATR_R07527, A0A7K7E9S4), Klhl20 (SYLATR_R03753, A0A7K7EA30), Rnf2 (SYLATR_R11512, A0A7K7EAD2), Asb4 (SYLATR_R04630, A0A7K7EAN6), Uhrf2 (SYLATR_R04755, A0A7K7EB55), Rnf20 (SYLATR_R09352, A0A7K7EB73), Spsb1 (SYLATR_R04437, A0A7K7EBS5), Hectd1 (SYLATR_R01332, A0A7K7ECU8), Mkrn1_1 (SYLATR_R01151, A0A7K7ED19), Ube4b (SYLATR_R04431, A0A7K7EDV2), Prpf19 (SYLATR_R05378, A0A7K7EE06), Ddb1 (SYLATR_R05380, A0A7K7EE47), Ube4a (SYLATR_R10516, A0A7K7EE87), Ubr1 (SYLATR_R07315, A0A7K7EEI3), Cbll1 (SYLATR_R09639, A0A7K7EF74), Asb13 (SYLATR_R09632, A0A7K7EFA4), Cbl (SYLATR_R01279, A0A7K7EFK6), Asb10 (SYLATR_R01124, A0A7K7EGB8), Rnf43 (SYLATR_R05206, A0A7K7EGV8), Dtx2 (SYLATR_R05217, A0A7K7EH45), Wsb1 (SYLATR_R01713, A0A7K7EIM0), Rnf182_1 (SYLATR_R12179, A0A7K7EIS9), Neurl2 (SYLATR_R04093, A0A7K7EIV8), Uhrf1 (SYLATR_R07241, A0A7K7EJ45), Spsb3 (SYLATR_R09106, A0A7K7EJN5), Socs1_1 (SYLATR_R09124, A0A7K7EJU0), Smurf1 (SYLATR_R09024, A0A7K7EK25), Asb2 (SYLATR_R05130, A0A7K7EKZ4), Socs4 (SYLATR_R11745, A0A7K7EL97), Cul5 (SYLATR_R09272, A0A7K7EMF7), Kctd21 (SYLATR_R03411, A0A7K7EMI4), Asb14 (SYLATR_R10879, A0A7K7EPF9), Socs3 (SYLATR_R06533, A0A7K7EPG3), Crbn (SYLATR_R10858, A0A7K7EPH1), Cish (SYLATR_R03539, A0A7K7EPQ0), Dtx3l_0 (SYLATR_R09918, A0A7K7EQJ4), Ifi35_1 (SYLATR_R14635, A0A7K7EQV3), Rad18 (SYLATR_R10861, A0A7K7EQY0), Klhl3 (SYLATR_R07848, A0A7K7ERL1), Dtx3 (SYLATR_R14315, A0A7K7ET06), Dtx3l_1 (SYLATR_R00363, A0A7K7ET11), March4 (SYLATR_R01825, A0A7K7ET18), Asb12 (SYLATR_R02300, A0A7K7EUD1), Dtx4 (SYLATR_R13848, A0A7K7EUI8), Asb8 (SYLATR_R11388, A0A7K7EV88), Mib2 (SYLATR_R03853, A0A7K7EV93), Klhl21 (SYLATR_R02529, A0A7K7EWW4)

Pathway: protein ubiquitination (protein modification) in Sylvia atricapilla.
